Organism: Salegentibacter flavus. Proteins placed by automatic annotation (unreviewed entries).

Sub-pathway: GDP-L-fucose from GDP-alpha-D-mannose
Step 2 of 2: GDP-L-fucose synthase (EC 1.1.1.271). Genes: fcl (SAMN05660413_00510, A0A1I4Y4B0)
  GDP-beta-L-fucose + NADP(+) = GDP-4-dehydro-alpha-D-rhamnose + NADPH + H(+) [RHEA:18885]

Pathway: GDP-L-fucose biosynthesis via de novo pathway (nucleotide-sugar biosynthesis) in Salegentibacter flavus.
